Organism: Tianweitania sediminis. Proteins placed by automatic annotation (unreviewed entries).

Sub-pathway: L-histidine from 5-phospho-alpha-D-ribose 1-diphosphate
Step 1 of 9: ATP phosphoribosyltransferase (EC 2.4.2.17). Genes: J5Y06_08135 (A0A8J7R122)
  1-(5-phospho-beta-D-ribosyl)-ATP + diphosphate = 5-phospho-alpha-D-ribose 1-diphosphate + ATP [RHEA:18473]
Step 2 of 9: phosphoribosyl-ATP diphosphatase (EC 3.6.1.31). Genes: hisE (J5Y06_02400, A0A8J7QZ74)
  1-(5-phospho-beta-D-ribosyl)-ATP + H2O = 1-(5-phospho-beta-D-ribosyl)-5'-AMP + diphosphate + H(+) [RHEA:22828]
Step 3 of 9: phosphoribosyl-AMP cyclohydrolase (EC 3.5.4.19); phosphoribosyl-ATP diphosphatase (EC 3.6.1.31). Genes: hisI (J5Y06_14435, A0A8J7QZU6)
  1-(5-phospho-beta-D-ribosyl)-5'-AMP + H2O = 1-(5-phospho-beta-D-ribosyl)-5-[(5-phospho-beta-D-ribosylamino)methylideneamino]imidazole-4-carboxamide [RHEA:20049]
  1-(5-phospho-beta-D-ribosyl)-ATP + H2O = 1-(5-phospho-beta-D-ribosyl)-5'-AMP + diphosphate + H(+) [RHEA:22828]
Step 4 of 9: 1-(5-phosphoribosyl)-5-[(5-phosphoribosylamino)methylideneamino]imidazole-4-carboxamide isomerase (EC 5.3.1.16). Genes: hisA (J5Y06_02415, A0A8J7R073)
  1-(5-phospho-beta-D-ribosyl)-5-[(5-phospho-beta-D-ribosylamino)methylideneamino]imidazole-4-carboxamide = 5-[(5-phospho-1-deoxy-D-ribulos-1-ylimino)methylamino]-1-(5-phospho-beta-D-ribosyl)imidazole-4-carboxamide [RHEA:15469]
Step 5 of 9: imidazole glycerol-phosphate synthase (EC 4.3.2.10). Genes: hisF (J5Y06_02405, A0A8J7UIC0)
  5-[(5-phospho-1-deoxy-D-ribulos-1-ylimino)methylamino]-1-(5-phospho-beta-D-ribosyl)imidazole-4-carboxamide + L-glutamine = D-erythro-1-(imidazol-4-yl)glycerol 3-phosphate + 5-amino-1-(5-phospho-beta-D-ribosyl)imidazole-4-carboxamide + L-glutamate + H(+) [RHEA:24793]
Step 5 of 9: imidazole glycerol-phosphate synthase (EC 4.3.2.10); glutaminase (EC 3.5.1.2). Genes: hisH (J5Y06_02420, A0A8J7QYE3)
  5-[(5-phospho-1-deoxy-D-ribulos-1-ylimino)methylamino]-1-(5-phospho-beta-D-ribosyl)imidazole-4-carboxamide + L-glutamine = D-erythro-1-(imidazol-4-yl)glycerol 3-phosphate + 5-amino-1-(5-phospho-beta-D-ribosyl)imidazole-4-carboxamide + L-glutamate + H(+) [RHEA:24793]
  L-glutamine + H2O = L-glutamate + NH4(+) [RHEA:15889]
Step 6 of 9: imidazoleglycerol-phosphate dehydratase (EC 4.2.1.19). Genes: hisB (J5Y06_02430, A0A8J7UFV8)
  D-erythro-1-(imidazol-4-yl)glycerol 3-phosphate = 3-(imidazol-4-yl)-2-oxopropyl phosphate + H2O [RHEA:11040]
Step 7 of 9: histidinol-phosphate transaminase (EC 2.6.1.9). Genes: hisC (J5Y06_05915, A0A8J7RGT2)
  L-histidinol phosphate + 2-oxoglutarate = 3-(imidazol-4-yl)-2-oxopropyl phosphate + L-glutamate [RHEA:23744]
Step 8 of 9: histidinol-phosphatase (EC 3.1.3.15). Genes: hisN (J5Y06_21735, A0A8J7UNA1)
  L-histidinol phosphate + H2O = L-histidinol + phosphate [RHEA:14465]
Step 9 of 9: histidinol dehydrogenase (EC 1.1.1.23). Genes: hisD (J5Y06_07745, A0A8J7R646)
  L-histidinol + 2 NAD(+) + H2O = L-histidine + 2 NADH + 3 H(+) [RHEA:20641]

Not placed at a step:
Other members. Genes: hisZ (J5Y06_08140, A0A8J7UJF1)

Pathway: L-histidine biosynthesis (amino-acid biosynthesis) in Tianweitania sediminis.
